L-arginine biosynthesis in Mesorhizobium sangaii

Class: Amino-acid biosynthesis. Proteins placed by automatic annotation (unreviewed entries).

Sub-pathway: N(2)-acetyl-L-ornithine from L-glutamate
Step 1 of 4: amino-acid N-acetyltransferase (EC 2.3.1.1); glutamate N-acetyltransferase (EC 2.3.1.35). Genes: argJ (HNQ71_005660, A0A841PJY3)
  L-glutamate + acetyl-CoA = N-acetyl-L-glutamate + CoA + H(+) [RHEA:24292]
  N(2)-acetyl-L-ornithine + L-glutamate = N-acetyl-L-glutamate + L-ornithine [RHEA:15349]
Step 2 of 4: acetylglutamate kinase (EC 2.7.2.8). Genes: argB (HNQ71_002655, A0A841PGS5)
  N-acetyl-L-glutamate + ATP = N-acetyl-L-glutamyl 5-phosphate + ADP [RHEA:14629]
Step 3 of 4: N-acetyl-gamma-glutamyl-phosphate reductase (EC 1.2.1.38). Genes: argC (HNQ71_000262, A0A841P424)
  N-acetyl-L-glutamate 5-semialdehyde + phosphate + NADP(+) = N-acetyl-L-glutamyl 5-phosphate + NADPH + H(+) [RHEA:21588]
Step 4 of 4: acetylornithine transaminase (EC 2.6.1.11). Genes: argD (HNQ71_006370, A0A841PET6)
  N(2)-acetyl-L-ornithine + 2-oxoglutarate = N-acetyl-L-glutamate 5-semialdehyde + L-glutamate [RHEA:18049]

Sub-pathway: carbamoyl phosphate from bicarbonate
Step 1 of 1: carbamoyl-phosphate synthase (glutamine-hydrolyzing) (EC 6.3.5.5). Genes: carA (HNQ71_004302, A0A841P8I0)
  hydrogencarbonate + L-glutamine + 2 ATP + H2O = carbamoyl phosphate + L-glutamate + 2 ADP + phosphate + 2 H(+) [RHEA:18633]
  L-glutamine + H2O = L-glutamate + NH4(+) [RHEA:15889]
Step 1 of 1: carbamoyl-phosphate synthase (glutamine-hydrolyzing) (EC 6.3.5.5); carbamoyl-phosphate synthase (ammonia) (EC 6.3.4.16). Genes: carB (HNQ71_004320, A0A841PN99)
  hydrogencarbonate + L-glutamine + 2 ATP + H2O = carbamoyl phosphate + L-glutamate + 2 ADP + phosphate + 2 H(+) [RHEA:18633]
  hydrogencarbonate + NH4(+) + 2 ATP = carbamoyl phosphate + 2 ADP + phosphate + 2 H(+) [RHEA:18029]

Sub-pathway: L-arginine from L-ornithine and carbamoyl phosphate
Step 2 of 3: argininosuccinate synthase (EC 6.3.4.5). Genes: argG (HNQ71_002281, A0A841P354)
  L-citrulline + L-aspartate + ATP = 2-(N(omega)-L-arginino)succinate + AMP + diphosphate + H(+) [RHEA:10932]
Step 3 of 3: argininosuccinate lyase (EC 4.3.2.1). Genes: argH (HNQ71_005618, A0A841PCQ6)
  2-(N(omega)-L-arginino)succinate = fumarate + L-arginine [RHEA:24020]
